Malonyl-CoA biosynthesis in Inquilinus limosus

Class: Lipid metabolism. Proteins placed by automatic annotation (unreviewed entries).

Sub-pathway: malonyl-CoA from acetyl-CoA
Step 1 of 1: biotin carboxylase (EC 6.3.4.14). Genes: BWR60_07785 (A0A211ZRE8)
  N(6)-biotinyl-L-lysyl-[protein] + hydrogencarbonate + ATP = N(6)-carboxybiotinyl-L-lysyl-[protein] + ADP + phosphate + H(+) [RHEA:13501]
Step 1 of 1: acetyl-CoA carboxytransferase (EC 2.1.3.15). Genes: BWR60_33695 (A0A211YYH7), accA (BWR60_33705, A0A211YYP6), accD (BWR60_31315, A0A211Z7X4)
  N(6)-carboxybiotinyl-L-lysyl-[protein] + acetyl-CoA = N(6)-biotinyl-L-lysyl-[protein] + malonyl-CoA [RHEA:54728]
